Type V secretion system in Noviherbaspirillum UKPF54

Genome GCF_007874125.1 (Betaproteobacteria); 2 of 4 orthologous groups present.

- FhaC, Two-partner (type Vb) secretion system  protein, HlyB/FhaC/ShlB/HecB family (COG2831): FAY22_RS17705 (WP_146331643.1, 548 aa), FAY22_RS19260 (WP_146332196.1, 525 aa)
- TamB, Autotransporter translocation and assembly protein TamB (COG2911): FAY22_RS08145 (WP_146329746.1, 1320 aa), FAY22_RS08290 (WP_146329770.1, 1301 aa)
Not found in this genome: Hia (COG5295), EstA (COG5571)
